MapMan bin: Cell cycle organisation > mitosis and meiosis > meiotic recombination > DNA strand exchange > RAD51c-XRCC3 accessory DSB repair heterodimer
Species: Elaeis guineensis
Database: MapMan bin assignment (PLAZA 5.0)
Identifier: 13.3.5.4.3
Parent bin: Cell cycle organisation > mitosis and meiosis > meiotic recombination > DNA strand exchange
Child terms with annotated genes: Cell cycle organisation > mitosis and meiosis > meiotic recombination > DNA strand exchange > RAD51c-XRCC3 accessory DSB repair heterodimer > component RAD51C (1); Cell cycle organisation > mitosis and meiosis > meiotic recombination > DNA strand exchange > RAD51c-XRCC3 accessory DSB repair heterodimer > component XRCC3 (2)

Cell cycle organisation > mitosis and meiosis > meiotic recombination > DNA strand exchange > RAD51c-XRCC3 accessory DSB repair heterodimer > component RAD51C (1):
- p5.00_sc00017_p0151

Cell cycle organisation > mitosis and meiosis > meiotic recombination > DNA strand exchange > RAD51c-XRCC3 accessory DSB repair heterodimer > component XRCC3 (2):
- p5.00_sc00019_p0154
- p5.00_sc00042_p0078
